Organism: Caballeronia ptereochthonis. Proteins placed by automatic annotation (unreviewed entries).

Member: lipid IVA 3-deoxy-D-manno-octulosonic acid transferase (EC 2.4.99.12). Genes: AWB83_03321 (A0A158BIU1)
  lipid IVA (E. coli) + CMP-3-deoxy-beta-D-manno-octulosonate = alpha-Kdo-(2->6)-lipid IVA (E. coli) + CMP + H(+) [RHEA:28066]

Pathway: LPS core biosynthesis (bacterial outer membrane biogenesis) in Caballeronia ptereochthonis.
